Propanoyl-CoA degradation in Chelatococcus caeni

Class: Metabolic intermediate metabolism. Proteins placed by automatic annotation (unreviewed entries).

Sub-pathway: succinyl-CoA from propanoyl-CoA
Step 1 of 3: propionyl-CoA carboxylase (EC 6.4.1.3). Genes: GGR16_002677 (A0A840BYK0)
  propanoyl-CoA + hydrogencarbonate + ATP = (S)-methylmalonyl-CoA + ADP + phosphate + H(+) [RHEA:23720]
